NAD de novo biosynthesis I (from aspartate)

Organism: Zea mays M37W
Source: MaizeGDB_E2P2_M37W E2P2 pathway table (computationally predicted pathway/genome database)

Reaction steps:
1. L-aspartate + dioxygen => H+ + 2-iminosuccinate + hydrogen peroxide (EC 1.4.3.16; L-ASPARTATE-OXID-RXN)
   enzyme: L-aspartate oxidase, encoded by Zm00032ab239090
2. 2-iminosuccinate + glycerone phosphate => quinolinate + 2 H2O + phosphate (EC 2.5.1.72; QUINOLINATE-SYNTHA-RXN)
   enzyme: quinolinate synthase, encoded by Zm00032ab133790
3. 5-phospho-α-D-ribose 1-diphosphate + quinolinate + 2 H+ => β-nicotinate D-ribonucleotide + diphosphate + CO2 (EC 2.4.2.19; QUINOPRIBOTRANS-RXN)
   enzyme: nicotinate-nucleotide diphosphorylase (carboxylating), encoded by Zm00032ab107740, Zm00032ab335570
4. β-nicotinate D-ribonucleotide + ATP + H+ => nicotinate adenine dinucleotide + diphosphate (EC 2.7.7.18; NICONUCADENYLYLTRAN-RXN)
   enzyme: nicotinate-nucleotide adenylyltransferase, encoded by Zm00032ab197800
5. ammonium + ATP + nicotinate adenine dinucleotide => H+ + AMP + diphosphate + NAD+ (EC 6.3.1.5; NAD-SYNTH-NH3-RXN)
   no enzyme is linked to this step in the database
6. ATP + nicotinate adenine dinucleotide + L-glutamine + H2O => H+ + L-glutamate + AMP + diphosphate + NAD+ (EC 6.3.5.1; NAD-SYNTH-GLN-RXN)
   enzyme: NAD(+) synthase (glutamine-hydrolyzing), encoded by Zm00032ab098190
   follows step 4

Genes (6): Zm00032ab239090, Zm00032ab133790, Zm00032ab107740, Zm00032ab335570, Zm00032ab197800, Zm00032ab098190

Identifier: PYRIDNUCSYN-PWY
Synonyms: nicotinamide adenine dinucleotide biosynthesis
Pathway class: NAD Biosynthesis
Evidence in the reference record: experimental

Summary (from the reference record of this pathway):
General background Nicotinamide adenine dinucleotide (NAD) and its phosphorylated derivative, nicotinamide adenine dinucleotide phosphate (NADP) are two of the most important coenzymes in redox reactions in the cell. Generally, NAD is involved in catabolic reactions, while NADP is involved in anabolic reactions. Because of the positive charge on the nitrogen atom in the nicotinamide ring, the oxidized forms of these compounds are often depicted as NAD+ and NADP+, respectively. Most oxidation reactions in cells are accomplished by the removal of hydrogen atoms. In reactions where NAD or NADP participate, two hydrogen atoms are typically removed from the substrate. During the reduction of NAD+ (or NADP+) the molecule acquires two electrons and one proton, while the second proton is released into the medium. Thus a typical reaction involving NAD is in the form: NAD+ + 2H -> NADH + H+ Additional roles for NAD in the cell have been suggested, including involvement in transcriptional regulation, longevity, and age-associated diseases. In yeast, it has been shown that NAD affects longevity and transcriptional silencing through the regulation of the Sir2p family of NAD-dependent deacetylases [PMID 12648681, 14724176]. NAD is synthesized via two major pathway families in both prokaryotic and eukaryotic systems; the de novo pathway, and the salvage pathway. About this pathway As a general rule, most prokaryotes utilize the aspartate de novo pathway, in which the nicotinate moiety of NAD is synthesized from aspartate [PMID 11153263], while in eukaryotes, the de novo pathway starts with tryptophan [PMID 12062417] (NAD de novo biosynthesis II (from tryptophan)). The first attempt to elucidate a procaryotic pathway to NAD was reported by Ortega and Brown in 1960 [PMID 13731310]. They implicated (incorrectly) glycerol and a dicarboxylic acid as precursors in the synthesis of the pyridine ring of NAD in E. coli. Subsequent work by Chandler et al. [PMID 4321550] established that L-aspartate is the dicarboxylic acid precursor. Suzuki et al., in 1973, established that the three carbon precursor is dihydroxyacetone phosphate (DHAP) and not glycerol [PMID 4351074]. In addition, Andreoli et al demonstrated that quinolinate was a key intermediate in this pathway [PMID 14013029]. Eventually it became clear that quinolinate is indeed a precursor, not only in this pathway, but in all known NAD biosynthetic pathways. In plants: In plants current evidence strongly supports the NAD biosynthetic route from L-aspartate. However, the finding of gene homologs encoding enzymes of the early steps in the kynurenine pathway (NAD de novo biosynthesis II (from tryptophan) in the genome sequence of rice (Oryza sativa) does not rule out this pathway in monocotyledones and remains to be further investigated [PMID 16698895] [PMID 14977569]. The genome of the dicotyledonous plant Arabidopsis thaliana contains homologs to all genes that encode enzymatic steps in the corresponding bacterial pathway (this pathway). Many of those homologous sequences are found in cDNA databases [PMID 14593172] which indicates their transcription and functional role as protein encoding genes. The first reaction is the conversion of L-aspartate to iminoaspartate catalyzed by the L-aspartate oxidase (AO). This enzyme has been partially purified from cotton [PMID 6338879]. The cDNA has also been isolated from Arabidopsis thaliana and its molecular function confirmed through functional complementation of L-aspartate oxidase deficient E. coli mutants (nadB-) [PMID 16698895]. It should be pointed out that the catalyzed reaction differs from the enzyme of the same name, assigned to EC 1.4.3.16, which deaminates L-aspartate forming oxaloacetate and NH3. Comparable to the L-aspartate oxidase of Arabidopsis thaliana the quinolinate synthase (QS) of this plant has been identified using a genomic approach. It could be demonstrated that the recombinant protein complemented quinolinate synthase deficient E. coli mutants (nadA-) as well as the embryo-lethal phenotype of the homozygous allele in Arabidopsis [PMID 16698895]. The third reaction in the early steps of NAD biosynthesis from L-aspartate is catalyzed by quinolinate phosphoribosyltransferase (QPRtase) which has been isolated and characterized from different plants [PMID 4422841] [PMID 11198422] [PMID 16698895]. The enzyme catalyzes the formation of nicotinate mononucleotide (NaMN) the first intermediate that is also a component of the NAD recycling cycle [PMID 16714307]. The activity of the last two enzymes of the pathway, nicotinic-acid mononucleotide adenylyltransferase (NaMN-AT) and NAD synthase (NAD-S) has been determined in tobacco. For Arabidopsis thaliana those enzymes have been shown to exist as homologs in the genome, each of them encoded by a single gene [PMID 16698895] [PMID 14977569] but their biochemical function remains to be confirmed.
